Pathway: Spliceosome - Ixodes scapularis (black-legged tick)
KEGG pathway isc03040
Organism: Ixodes scapularis (black-legged tick) (Eukaryotes > Animals > other Arthropods > Chelicerates)
Derived from the reference map by orthology, which does not show that the pathway is active here.
Class: Genetic Information Processing > Transcription

After transcription, eukaryotic mRNA precursors contain protein-coding exons and noncoding introns. In the following splicing, introns are excised and exons are joined by a macromolecular complex, the spliceosome. The standard spliceosome is made up of five small nuclear ribonucleoproteins (snRNPs), U1, U2, U4, U5, and U6 snRNPs, and several spliceosome-associated proteins (SAPs). Spliceosomes are not a simple stable complex, but a dynamic family of particles that assemble on the mRNA precursor and help fold it into a conformation that allows transesterification to proceed. Various spliceosome forms (e.g. A-, B- and C-complexes) have been identified.

Genes:
115309244: U1 spliceosomal RNA [K14276]
115310470: U1 spliceosomal RNA [K14276]
115313066: U1 spliceosomal RNA [K14276]
115314485: U1 spliceosomal RNA [K14276]
115315315: U1 spliceosomal RNA [K14276]
115316431: U1 spliceosomal RNA [K14276]
115316949: U1 spliceosomal RNA [K14276]
115316950: U1 spliceosomal RNA [K14276]
115321928: U1 spliceosomal RNA [K14276]
115324307: U1 spliceosomal RNA [K14276]
115324308: U1 spliceosomal RNA [K14276]
115324309: U1 spliceosomal RNA [K14276]
115324924: U1 spliceosomal RNA [K14276]
115327552: U1 spliceosomal RNA [K14276]
115329450: U1 spliceosomal RNA [K14276]
115329881: U1 spliceosomal RNA [K14276]
115329882: U1 spliceosomal RNA [K14276]
115330410: U1 spliceosomal RNA [K14276]
120837902: U1 spliceosomal RNA [K14276]
120837903: U1 spliceosomal RNA [K14276]
120839465: U1 spliceosomal RNA [K14276]
120849291: U1 spliceosomal RNA [K14276]
120850767: U1 spliceosomal RNA [K14276]
120850768: U1 spliceosomal RNA [K14276]
121833071: U1 spliceosomal RNA [K14276]
121833656: U1 spliceosomal RNA [K14276]
121834695: U1 spliceosomal RNA [K14276]
121837896: U1 spliceosomal RNA [K14276]
121837897: U1 spliceosomal RNA [K14276]
8027711: U1 spliceosomal RNA [K14276]
8028079: U1 spliceosomal RNA [K14276]
8033801: U1 spliceosomal RNA [K14276]
115310124: U2 spliceosomal RNA [K14277]
115311834: U2 spliceosomal RNA [K14277]
115311856: U2 spliceosomal RNA [K14277]
115312116: U2 spliceosomal RNA [K14277]
115312435: U2 spliceosomal RNA [K14277]
115312735: U2 spliceosomal RNA [K14277]
115312859: U2 spliceosomal RNA [K14277]
115314205: U2 spliceosomal RNA [K14277]
115314458: U2 spliceosomal RNA [K14277]
115316006: U2 spliceosomal RNA [K14277]
115317362: U2 spliceosomal RNA [K14277]
115317735: U2 spliceosomal RNA [K14277]
115317736: U2 spliceosomal RNA [K14277]
115317981: U2 spliceosomal RNA [K14277]
115319233: U2 spliceosomal RNA [K14277]
115319906: U2 spliceosomal RNA [K14277]
115321454: U2 spliceosomal RNA [K14277]
115322659: U2 spliceosomal RNA [K14277]
115324894: U2 spliceosomal RNA [K14277]
115324895: U2 spliceosomal RNA [K14277]
115327469: U2 spliceosomal RNA [K14277]
115329530: U2 spliceosomal RNA [K14277]
115329531: U2 spliceosomal RNA [K14277]
115329533: U2 spliceosomal RNA [K14277]
115329964: U2 spliceosomal RNA [K14277]
115332240: U2 spliceosomal RNA [K14277]
115332889: U2 spliceosomal RNA [K14277]
120841212: U2 spliceosomal RNA [K14277]
120841664: U2 spliceosomal RNA [K14277]
120843142: U2 spliceosomal RNA [K14277]
120844108: U2 spliceosomal RNA [K14277]
120844382: U2 spliceosomal RNA [K14277]
120848116: U2 spliceosomal RNA [K14277]
120849918: U2 spliceosomal RNA [K14277]
121833657: U2 spliceosomal RNA [K14277]
121836207: U2 spliceosomal RNA [K14277]
8052311: U2 spliceosomal RNA [K14277]
115308531: U4 spliceosomal RNA [K14278]
115308901: U4 spliceosomal RNA [K14278]
115308902: U4 spliceosomal RNA [K14278]
115308903: U4 spliceosomal RNA [K14278]
115308905: U4 spliceosomal RNA [K14278]
115323303: U4 spliceosomal RNA [K14278]
120848274: U4 spliceosomal RNA [K14278]
121837433: U4 spliceosomal RNA [K14278]
121837434: U4 spliceosomal RNA [K14278]
8030541: U4 spliceosomal RNA [K14278]
115308904: U5 spliceosomal RNA [K14279]
115311754: U5 spliceosomal RNA [K14279]
115311767: U5 spliceosomal RNA [K14279]
115312665: U5 spliceosomal RNA [K14279]
115315653: U5 spliceosomal RNA [K14279]
115317904: U5 spliceosomal RNA [K14279]
115320188: U5 spliceosomal RNA [K14279]
115320899: U5 spliceosomal RNA [K14279]
115327554: U5 spliceosomal RNA [K14279]
115328364: U5 spliceosomal RNA [K14279]
115333156: U5 spliceosomal RNA [K14279]
120839425: U5 spliceosomal RNA [K14279]
120841501: U5 spliceosomal RNA [K14279]
120841502: U5 spliceosomal RNA [K14279]
120843894: U5 spliceosomal RNA [K14279]
120846590: U5 spliceosomal RNA [K14279]
121835393: U5 spliceosomal RNA [K14279]
8023296: U5 spliceosomal RNA [K14279]
115308219: U6 spliceosomal RNA [K14280]
115308557: U6 spliceosomal RNA [K14280]
115312088: U6 spliceosomal RNA [K14280]
115322048: U6 spliceosomal RNA [K14280]
115322527: U6 spliceosomal RNA [K14280]
115322532: U6 spliceosomal RNA [K14280]
115322533: U6 spliceosomal RNA [K14280]
115322535: U6 spliceosomal RNA [K14280]
115323206: U6 spliceosomal RNA [K14280]
115324417: U6 spliceosomal RNA [K14280]
115325275: U6 spliceosomal RNA [K14280]
115326768: U6 spliceosomal RNA [K14280]
120842443: U6 spliceosomal RNA [K14280]
120842589: U6 spliceosomal RNA [K14280]
120843195: U6 spliceosomal RNA [K14280]
121836208: U6 spliceosomal RNA [K14280]
8027395: U6 spliceosomal RNA [K14280]
8028052: U6 spliceosomal RNA [K14280]
8030618: U6 spliceosomal RNA [K14280]
U2af38 (8030293): splicing factor U2AF 26 kDa subunit isoform X1 [K12836]
U2af50 (8027906): splicing factor U2AF 50 kDa subunit [K12837]
115308193: spliceosome RNA helicase DDX39B isoform X1 [K12812; EC 5.6.2.7]
120850507: spliceosome RNA helicase DDX39B [K12812; EC 5.6.2.7]
8028961: probable ATP-dependent RNA helicase DDX23 [K12858; EC 5.6.2.7]
l(3)72Ab (8053092): U5 small nuclear ribonucleoprotein 200 kDa helicase [K12854; EC 5.6.2.6]
8024830: 116 kDa U5 small nuclear ribonucleoprotein component [K12852]
l(2)37Cb (8053960): pre-mRNA-splicing factor ATP-dependent RNA helicase DHX16 [K12813; EC 5.6.2.6]
Cwc25 (8037393): pre-mRNA-splicing factor CWC25 homolog [K28450]
8053044: splicing factor YJU2 [K28527]
l(1)G0007 (115326398): pre-mRNA-splicing factor ATP-dependent RNA helicase PRP16 [K12815; EC 5.6.2.6]
8030750: pre-mRNA-processing factor 17 [K12816]
Prp18 (8024781): pre-mRNA-splicing factor 18 [K12817]
Slu7 (8030956): pre-mRNA-splicing factor SLU7 [K12819]
115324969: ATP-dependent RNA helicase DHX8 [K12818; EC 5.6.2.6]
121835036: ATP-dependent RNA helicase DHX8-like [K12818; EC 5.6.2.6]
Dhx15 (115320639): putative pre-mRNA-splicing factor ATP-dependent RNA helicase PRP1 isoform X1 [K12820; EC 5.6.2.6]
SmB (8030470): small nuclear ribonucleoprotein-associated protein B [K11086]
SmD1 (8032327): small nuclear ribonucleoprotein Sm D1 [K11087]
SmD2 (8036189): small nuclear ribonucleoprotein Sm D2 [K11096]
SmD3 (8036207): small nuclear ribonucleoprotein Sm D3 [K11088]
SmE (8042033): probable small nuclear ribonucleoprotein E [K11097]
SmF (8040085): small nuclear ribonucleoprotein F [K11098]
SNRPG (8031133): probable small nuclear ribonucleoprotein G [K11099]
snRNP-U1-C (8034979): U1 small nuclear ribonucleoprotein C isoform X1 [K11095]
Sf3a2 (8026417): splicing factor 3A subunit 2 [K12826]
Sf3b1 (8033823): splicing factor 3B subunit 1 isoform X1 [K12828]
Sf3b3 (8032815): splicing factor 3B subunit 3 [K12830]
8036715: LOW QUALITY PROTEIN: splicing factor 3B subunit 4 [K12831]
Sf3b5 (8041725): splicing factor 3B subunit 5 [K12832]
Sf3b6 (8024031): splicing factor 3B subunit 6 [K12833]
Phf5a (8029115): PHD finger-like domain-containing protein 5A [K12834]
115330199: ATP-dependent RNA helicase DDX42 [K12835; EC 5.6.2.7]
hfp (8029848): poly(U)-binding-splicing factor half pint isoform X1 [K12838]
Spf45 (115325685): splicing factor 45 [K12840]
8050959: U2 snRNP-associated SURP motif-containing protein [K12842]
8040318: U6 snRNA-associated Sm-like protein LSm2 [K12621]
LSm3 (120841470): U6 snRNA-associated Sm-like protein LSm3 [K12622]
115315634: U6 snRNA-associated Sm-like protein LSm4 [K12623]
115314225: U6 snRNA-associated Sm-like protein LSm5 [K12624]
8023737: U6 snRNA-associated Sm-like protein LSm6 [K12625]
LSm7 (8028895): U6 snRNA-associated Sm-like protein LSm7 [K12626]
120843485: U6 snRNA-associated Sm-like protein LSm8 [K12627]
8053155: U6 snRNA-associated Sm-like protein LSm8 [K12627]
U4-U6-60K (8042303): U4/U6 small nuclear ribonucleoprotein Prp4 [K12662]
8052219: peptidyl-prolyl cis-trans isomerase H [K09567; EC 5.2.1.8]
Prp31 (8040581): U4/U6 small nuclear ribonucleoprotein Prp31 [K12844]
hoip (8052153): NHP2-like protein 1 [K12845]
Prp6 (115327363): pre-mRNA-processing factor 6 [K12855]
Prp8 (8038593): pre-mRNA-processing-splicing factor 8 [K12856]
8043085: U5 small nuclear ribonucleoprotein 40 kDa protein [K12857]
8050864: thioredoxin-like protein 4A [K12859]
Usp39 (8026106): U4/U6.U5 tri-snRNP-associated protein 2 [K12847]
8030623: U4/U6.U5 tri-snRNP-associated protein 1 [K11984]
8034122: zinc finger matrin-type protein 2 [K12848]
Prp19 (115322097): pre-mRNA-processing factor 19 [K10599; EC 2.3.2.27]
Cdc5 (8041160): cell division cycle 5-like protein [K12860]
Tango4 (8053423): pleiotropic regulator 1 [K12862]
c12.1 (8027605): spliceosome-associated protein CWC15 homolog [K12863]
8028359: beta-catenin-like protein 1 isoform X2 [K12864]
115312539: heat shock protein 68-like [K03283]
115312541: heat shock protein 68-like [K03283]
115321088: heat shock protein 68-like [K03283]
115323617: heat shock protein 68-like [K03283]
115323629: heat shock protein 68-like [K03283]
115323694: heat shock protein 68 [K03283]
121835372: heat shock protein 68-like [K03283]
8024675: heat shock protein 68-like [K03283]
8027107: heat shock 70 kDa protein cognate 4 [K03283]
8033225: heat shock protein 68-like [K03283]
8037153: heat shock protein 70 B2 [K03283]
8042924: heat shock protein 68-like [K03283]
8043999: heat shock protein 68 [K03283]
Bx42 (8037611): SNW domain-containing protein 1 [K06063]
fand (8041873): pre-mRNA-splicing factor syf1 homolog [K12867]
8026953: pre-mRNA-splicing factor SYF2 [K12868]
crn (8037298): crooked neck-like protein 1 [K12869]
8024201: pre-mRNA-splicing factor ISY1 homolog [K12870]
120843864: peptidyl-prolyl cis-trans isomerase-like 1 [K12733; EC 5.2.1.8]
8036686: peptidyl-prolyl cis-trans isomerase-like 1 [K12733; EC 5.2.1.8]
cyp33 (8026825): peptidyl-prolyl cis-trans isomerase E [K09564; EC 5.2.1.8]
8036788: pre-mRNA-splicing factor RBM22 [K12872]
l(1)10Bb (8030322): protein BUD31 homolog [K12873]
8027256: RNA helicase aquarius [K12874]
8040158: eukaryotic initiation factor 4A-III [K13025; EC 5.6.2.7]
tsu (8026220): RNA-binding protein 8A [K12876]
mago (8024477): protein mago nashi homolog [K12877]
tex (8041598): LOW QUALITY PROTEIN: THO complex subunit 3 [K12880]
Ref1 (8026967): THO complex subunit 4-A [K12881]
Cbp80 (8036441): nuclear cap-binding protein subunit 1 [K12882]
Cbp20 (8026041): nuclear cap-binding protein subunit 2 [K12883]
8036798: heterogeneous nuclear ribonucleoprotein A1, A2/B1 homolog [K12741]
SF2 (8042592): serine/arginine-rich splicing factor 1B isoform X1 [K12890]
120836376: serine/arginine-rich splicing factor 6 [K12893]
8052109: serine/arginine-rich splicing factor 7 isoform X1 [K12896]
8040952: serine/arginine-rich splicing factor 10 [K12900]
